One subsystem of 419474.10 (emmamglass/ProbioticsAndWomensHealth), a genome-scale metabolic model of Brucella haematophila: 3 reactions and 11 genes.
The model file names no subsystems; reactions are grouped by the subsystem or pathway that their identifiers have in BiGG, VMH, KEGG or MetaCyc, so a group may be only a fragment of its pathway.
The model names genes by KEGG entries, such as bme:BMEII0495. These are probably homologs, not this organism's own genes.

- Myristoyl-CoA + O2 -> H2O2 + (2E)-Tetradecenoyl-CoA in the cytosol. Acyl-Coa Oxidase (EC 1.3.3.6), encoded by bme:BMEII0495 or oan:Oant_4017 or oan:Oant_1476 or bpp:BPI_II561 or bpy:Bphyt_1435 or brj:BKD03_08725 or tpro:Ga0080559_TMP4183.
- Palmitoyl-CoA + O2 -> (2E)-Hexadecenoyl-CoA + H2O2 in the cytosol. Acyl-Coa Oxidase (EC 1.3.3.6), encoded by bme:BMEII0495 or oan:Oant_4017 or oan:Oant_1476 or bpp:BPI_II561 or bpy:Bphyt_1435 or brj:BKD03_08725 or tpro:Ga0080559_TMP4183.
- Hexanoyl-CoA + O2 -> (2E)-Hexenoyl-CoA + H2O2 in the cytosol. Acyl-Coa Oxidase (EC 1.3.3.6), encoded by bme:BMEII0495 or oan:Oant_4017 or oan:Oant_1476 or bmf:BAB2_0791 or bpp:BPI_II561 or bmb:BruAb1_1314 or bpy:Bphyt_1435 or fnu:FN1424 or pset:THL1_3166 or brj:BKD03_08725 or tpro:Ga0080559_TMP4183.

Genes: bme:BMEII0495, oan:Oant_4017, oan:Oant_1476, bpp:BPI_II561, bpy:Bphyt_1435, brj:BKD03_08725, tpro:Ga0080559_TMP4183, bmf:BAB2_0791, bmb:BruAb1_1314, fnu:FN1424, pset:THL1_3166

Subsystem: fatty acid beta-oxidation II (peroxisome)